Lysine metabolism in Acinetobacter rudis DSM 24031
Subsystem of EMBL GEMs Acinetobacter rudis DSM 24031, a genome-scale metabolic model of Acinetobacter rudis DSM 24031. It holds 17 reactions and 10 genes.
The model file names no subsystems; reactions are grouped by the subsystem or pathway that their identifiers have in BiGG, VMH, KEGG or MetaCyc, so a group may be only a fragment of its pathway.

reaction | equation | compartment | EC | gene rule | PMID
Lysine oxygenase | L-Lysine + O2 → CO2 + H+ + H2O + 5-Aminopentanamide | cytosol | 1.13.12.2 | - | -
APENTAMAH | H2O + 5-Aminopentanamide → 5-Aminopentanoate + Ammonia | cytosol | 3.5.1.30 | - | -
5-aminopentanoate:2-oxoglutarate aminotransferase | 2-Oxoglutarate + 5-Aminopentanoate ⇌ L-Glutamate + 5-Oxopentanoate | cytosol | 2.6.1.48 | - | -
2 aminoadipate transaminase | L-Glutamate + 2 Oxoadipate ⇌ 2-Oxoglutarate + L 2 Aminoadipate | cytosol | 2.6.1.39 | - | -
D Lysine2 oxoglutarate aminotransferase | 2-Oxoglutarate + D-Lysine ⇌ D-Glutamate + 6-Amino-2-oxohexanoate | cytosol | - | WP_016656475.1 | -
PPD2CSPp spontaneous cyclization reaction | 6-Amino-2-oxohexanoate ⇌ H2O + Delta1-Piperideine-2-carboxylate | cytosol | - | - | -
L PipecolateNADP 2 oxidoreductase | H+ + NADPH + Delta1-Piperideine-2-carboxylate → NADP+ + L-Pipecolate | cytosol | 1.5.1.21 | WP_016655381.1 | -
L Pipecolateoxygen 1 6 oxidoreductase | O2 + L-Pipecolate → H+ + Hydrogen peroxide + 2,3,4,5-Tetrahydropyridine-2-carboxylate | cytosol | 1.5.3.7 | WP_016655375.1 | -
AAPSAS | H+ + H2O + 2,3,4,5-Tetrahydropyridine-2-carboxylate ⇌ L 2 Aminoadipate 6 semialdehyde | cytosol | 1.2.1.31, 1.4.1.18 | - | -
L-aminoadipate-semialdehyde dehydrogenase (NADH) | H2O + NAD+ + L 2 Aminoadipate 6 semialdehyde → 2 H+ + NADH + L 2 Aminoadipate | cytosol | 1.2.1.31 | WP_016655374.1 | -
D Lysinepyruvate aminotransferase | Pyruvate + D-Lysine ⇌ D-Alanine + 6-Amino-2-oxohexanoate | cytosol | - | WP_016656475.1 | -
Glutarate-semialdehyde:NAD+ oxidoreductase | H2O + NAD+ + 5-Oxopentanoate → 2 H+ + NADH + Glutarate | cytosol | 1.2.1.20 | WP_016655798.1 or WP_016657203.1 | -
Glutaryl-CoA synthetase | ATP + CoA + Glutarate → ADP + Phosphate + Glutaryl-CoA | cytosol | 6.2.1.6 | WP_016655272.1 | -
Glutaryl-CoA dehydrogenase (citosol) | FAD + H+ + Glutaryl-CoA → Crotonoyl-CoA + CO2 + FADH2 | cytosol | 1.3.99.7 | WP_016656787.1 | -
Lysine racemase | L-Lysine ⇌ D-Lysine | cytosol | 5.1.1.9 | - | -
2 Oxoadipatelipoamde 2 oxidoreductase decarboxylating and acceptor succinylating | H+ + 2 Oxoadipate + Lipoamide → CO2 + S-Glutaryldihydrolipoamide | cytosol | 1.2.4.2 | WP_016655269.1 | -
Glutaryl CoAdihydrolipoamide S succinyltransferase | CoA + S-Glutaryldihydrolipoamide → Dihydrolipoamide + Glutaryl-CoA | cytosol | 2.3.1.61 | WP_040331075.1 | -